MapMan bin: Photosynthesis > photophosphorylation > photosystem I > LHC-I complex > component LHCa1
Species: Avicennia marina
Database: MapMan bin assignment (PLAZA 5.0)
Identifier: 1.1.4.1.1
Parent bin: Photosynthesis > photophosphorylation > photosystem I > LHC-I complex

Genes assigned to this bin (1):
- MSTRG.27458
